Molybdopterin biosynthesis in Rugamonas fusca

Class: Cofactor biosynthesis. Proteins placed by automatic annotation (unreviewed entries).

Member: molybdopterin synthase (EC 2.8.1.12). Genes: H3H36_23795 (A0A7W2ELY4)
  2 [molybdopterin-synthase sulfur-carrier protein]-C-terminal-Gly-aminoethanethioate + cyclic pyranopterin phosphate + H2O = molybdopterin + 2 [molybdopterin-synthase sulfur-carrier protein]-C-terminal Gly-Gly + 2 H(+) [RHEA:26333]
Member: molybdopterin adenylyltransferase (EC 2.7.7.75). Genes: mog (H3H36_14135, A0A7W2EIF8)
  molybdopterin + ATP + H(+) = adenylyl-molybdopterin + diphosphate [RHEA:31331]
Member: molybdopterin molybdotransferase (EC 2.10.1.1). Genes: H3H36_01485 (A0A7W2EDN3)
  adenylyl-molybdopterin + molybdate = Mo-molybdopterin + AMP + H(+) [RHEA:35047]
Member: molybdopterin molybdotransferase (EC 2.10.1.1); molybdenum cofactor guanylyltransferase (EC 2.7.7.77). Genes: mobA (H3H36_08990, A0A7W2I6J3)
  adenylyl-molybdopterin + molybdate = Mo-molybdopterin + AMP + H(+) [RHEA:35047]
  Mo-molybdopterin + GTP + H(+) = Mo-molybdopterin guanine dinucleotide + diphosphate [RHEA:34243]
Member: GTP 3',8-cyclase (EC 4.1.99.22). Genes: moaA (H3H36_03275, A0A7W2EEE0), moaA (H3H36_08995, A0A7W2I6L7)
  GTP + AH2 + S-adenosyl-L-methionine = (8S)-3',8-cyclo-7,8-dihydroguanosine 5'-triphosphate + 5'-deoxyadenosine + L-methionine + A + H(+) [RHEA:49576]
Member: cyclic pyranopterin monophosphate synthase (EC 4.6.1.17). Genes: moaC (H3H36_16135, A0A7W2EJ40)
  (8S)-3',8-cyclo-7,8-dihydroguanosine 5'-triphosphate = cyclic pyranopterin phosphate + diphosphate [RHEA:49580]
